Gut microbiome atlas model msp_0442: Lysine biosynthesis
Organism: unclassified Flavonifractor (metagenomic species pangenome msp_0442)
12 reactions.
The model file names no subsystems; reactions are grouped by the subsystem or pathway that their identifiers have in BiGG, VMH, KEGG or MetaCyc, so a group may be only a fragment of its pathway.

- H2O + N-acetyl-LL-2,6-diaminopimelate → Acetate + LL-2,6-Diaminopimelate in the cytosol. N6-Acetyl-LL-2,6-diaminoheptanedioate amidohydrolase (EC 3.5.1.47), no gene assigned.
- H2O + N-Succinyl-L-2,6-diaminopimelate ⇌ Succinate + LL-2,6-Diaminopimelate in the cytosol. N-Succinyl-LL-2,6-diaminoheptanedioate amidohydrolase (EC 3.5.1.18), no gene assigned.
- LL-2,6-Diaminopimelate ⇌ meso-2,6-Diaminopimelate in the cytosol. LL-2,6-Diaminoheptanedioate 2-epimerase (EC 5.1.1.7), no gene assigned.
- H+ + meso-2,6-Diaminopimelate → CO2 + L-Lysine in the cytosol. meso-2,6-Diaminoheptanedioate carboxy-lyase (EC 4.1.1.20), no gene assigned.
- ATP + meso-2,6-Diaminopimelate + UDP-N-acetylmuramoyl-L-alanyl-D-glutamate → ADP + Phosphate + H+ + UDP-N-acetylmuramoyl-L-alanyl-D-gamma-glutamyl-meso-2-6-diaminopimelate in the cytosol. UDP-N-acetylmuramoyl-L-alanyl-D-glutamate:meso-2,6- (EC 6.3.2.13), no gene assigned.
- ATP + Ala-Ala + UDP-N-acetylmuramoyl-L-alanyl-D-gamma-glutamyl-meso-2-6-diaminopimelate → ADP + Phosphate + H+ + UDP-N-acetylmuramoyl-L-alanyl-D-glutamyl-6-carboxy-L-lysyl-D-alanyl- D-alanine in the cytosol. UDP-N-acetylmuramoyl-L-alanyl-D-glutamyl-meso-2,6- (EC 6.3.2.10, 6.3.2.15), no gene assigned.
- 2-Oxoglutarate + LL-2,6-Diaminopimelate → H2O + L-Glutamate + H+ + tetrahydrodipicolinate in the cytosol. LL-2,6-diaminoheptanedioate:2-oxoglutarate aminotransferase (EC 2.6.1.83), no gene assigned.
- 2-Oxoglutarate + N-acetyl-LL-2,6-diaminopimelate ⇌ L-Glutamate + L-2-Acetamido-6-oxopimelate in the cytosol. Acetyl-L,L-diaminopimelate aminotransferase (EC 2.6.1.-), no gene assigned.
- 2-Oxoglutarate + N-Succinyl-L-2,6-diaminopimelate ⇌ L-Glutamate + N-Succinyl-L-2-amino-6-oxopimelate in the cytosol. N-Succinyl-L-2,6-diaminoheptanedioate:2-ocoglytarate (EC 2.6.1.17), no gene assigned.
- H2O + Acetyl-CoA + tetrahydrodipicolinate ⇌ CoA + L-2-Acetamido-6-oxopimelate in the cytosol. Acetyl-CoA:L-2,3,4,5-tetrahydrodipicolinate N2-acetyltransferase (EC 2.3.1.89), no gene assigned.
- NAD + tetrahydrodipicolinate ⇌ NADH + H+ + Dihydrodipicolinate in the cytosol. 2,3,4,5-Tetrahydrodipicolinate:NAD+ oxidoreductase (EC 1.3.1.26), no gene assigned.
- NADP + tetrahydrodipicolinate ⇌ NADPH + H+ + Dihydrodipicolinate in the cytosol. 2,3,4,5-Tetrahydrodipicolinate:NADP+ oxidoreductase (EC 1.3.1.26), no gene assigned.